Hydrogen sulfide biosynthesis in Flammeovirga aprica JL-4

Class: Sulfur metabolism. Proteins placed by automatic annotation (unreviewed entries).

Sub-pathway: sulfite from sulfate
Step 2 of 3: adenylyl-sulfate kinase (EC 2.7.1.25). Genes: cysC (HHU12_15045, A0A7X9RV46)
  adenosine 5'-phosphosulfate + ATP = 3'-phosphoadenylyl sulfate + ADP + H(+) [RHEA:24152]
